A KEGG organism pathway
Organism: Caldicellulosiruptor kronotskyensis (Prokaryotes > Bacteria > other Bacillota > Caldicellulosiruptor)
Genes are placed on KEGG's reference pathway by orthology. The organism may not use every step.

## Reactions
* Daidzin => Daidzein. Daidzin + H2O <=> Daidzein + beta-D-Glucose (R13051, EC 3.2.1.21). Catalysed by beta-glucosidase: Calkro_0181; beta-glucosidase: Calkro_2176.
* Genistin => Genistein. Genistin + H2O <=> Genistein + beta-D-Glucose (R13052, EC 3.2.1.21). Catalysed by beta-glucosidase: Calkro_0181; beta-glucosidase: Calkro_2176.
* Isoquercitrin => Quercetin. Isoquercitrin + H2O <=> Quercetin + beta-D-Glucose (R13065, EC 3.2.1.21). Catalysed by beta-glucosidase: Calkro_0181; beta-glucosidase: Calkro_2176.
* Naringenin 7-O-beta-D-glucoside => Naringenin. Naringenin 7-O-beta-D-glucoside + H2O <=> Naringenin + beta-D-Glucose (R13081, EC 3.2.1.21). Catalysed by beta-glucosidase: Calkro_0181; beta-glucosidase: Calkro_2176.

Name of this pathway: Degradation of flavonoids - Caldicellulosiruptor kronotskyensis
KEGG pathway ckn00946
Class: Metabolism > Biosynthesis of other secondary metabolites
